# Histidine metabolism - Luteolibacter sp. LG18
KEGG pathway lui00340
Organism: Luteolibacter sp. LG18 (Prokaryotes > Bacteria > Verrucomicrobiota > Luteolibacter)
Genes are placed on KEGG's reference pathway by orthology. The organism may not use every step.
Class: Metabolism > Amino acid metabolism

## Histidine biosynthesis, PRPP => histidine (module M00026, partly present)
1) 5-Phospho-alpha-D-ribose 1-diphosphate <=> 1-(5-Phospho-D-ribosyl)-ATP. 1-(5-Phospho-D-ribosyl)-ATP + Diphosphate <=> ATP + 5-Phospho-alpha-D-ribose 1-diphosphate (R01071, EC 2.4.2.17). Catalysed by ATP phosphoribosyltransferase: hisG (llg_08470).
2) 1-(5-Phospho-D-ribosyl)-ATP => Phosphoribosyl-AMP. Reaction R04035. No gene is listed for this step.
3) Phosphoribosyl-AMP => 5-(5-Phospho-D-ribosylaminoformimino)-1-(5-phosphoribosyl)-imidazole-4-carboxamide. Phosphoribosyl-AMP + H2O <=> 5-(5-Phospho-D-ribosylaminoformimino)-1-(5-phosphoribosyl)-imidazole-4-carboxamide (R04037, EC 3.5.4.19). Catalysed by phosphoribosyl-AMP cyclohydrolase: hisI (llg_02150).
4) 5-(5-Phospho-D-ribosylaminoformimino)-1-(5-phosphoribosyl)-imidazole-4-carboxamide <=> N-(5'-Phospho-D-1'-ribulosylformimino)-5-amino-1-(5''-phospho-D-ribosyl)-4-imidazolecarboxamide (R04640, EC 5.3.1.16). Catalysed by phosphoribosylformimino-5-aminoimidazole carboxamide ribotide isomerase: llg_02270.
5) N-(5'-Phospho-D-1'-ribulosylformimino)-5-amino-1-(5''-phospho-D-ribosyl)-4-imidazolecarboxamide => D-erythro-1-(Imidazol-4-yl)glycerol 3-phosphate. N-(5'-Phospho-D-1'-ribulosylformimino)-5-amino-1-(5''-phospho-D-ribosyl)-4-imidazolecarboxamide + L-Glutamine <=> D-erythro-1-(Imidazol-4-yl)glycerol 3-phosphate + 1-(5'-Phosphoribosyl)-5-amino-4-imidazolecarboxamide + L-Glutamate (R04558, EC 4.3.2.10). Catalysed by imidazole glycerol-phosphate synthase subunit HisF: llg_20260; imidazole glycerol-phosphate synthase subunit HisH: hisH (llg_22110).
6) D-erythro-1-(Imidazol-4-yl)glycerol 3-phosphate => 3-(Imidazol-4-yl)-2-oxopropyl phosphate. D-erythro-1-(Imidazol-4-yl)glycerol 3-phosphate <=> 3-(Imidazol-4-yl)-2-oxopropyl phosphate + H2O (R03457, EC 4.2.1.19). Catalysed by imidazoleglycerol-phosphate dehydratase: hisB (llg_22100).
7) 3-(Imidazol-4-yl)-2-oxopropyl phosphate <=> L-Histidinol phosphate. L-Histidinol phosphate + 2-Oxoglutarate <=> 3-(Imidazol-4-yl)-2-oxopropyl phosphate + L-Glutamate (R03243, EC 2.6.1.9). Catalysed by histidinol-phosphate aminotransferase: hisC2 (llg_42180).
8) L-Histidinol phosphate => L-Histidinol. L-Histidinol phosphate + H2O <=> L-Histidinol + Orthophosphate (R03013, EC 3.1.3.15). Catalysed by histidinol-phosphatase (PHP family): hisK (llg_21080).
9) L-Histidinol => L-Histidinal. L-Histidinol + NAD+ <=> L-Histidinal + NADH + H+ (R03012, EC 1.1.1.23). Catalysed by histidinol dehydrogenase: hisD (llg_31620).
10) L-Histidinal => L-Histidine. L-Histidinal + H2O + NAD+ <=> L-Histidine + NADH + H+ (R01163, EC 1.1.1.23). Catalysed by histidinol dehydrogenase: hisD.

## Further reactions
L-Histidine => Histamine. L-Histidine <=> Histamine + CO2 (R01167, EC 4.1.1.22). Catalysed by histidine decarboxylase: hdc (llg_41160).
